L-tyrosine biosynthesis in Vibrio pectenicida

Class: Amino-acid biosynthesis. Proteins placed by automatic annotation (unreviewed entries).

Sub-pathway: (4-hydroxyphenyl)pyruvate from prephenate (NAD(+) route)
Step 1 of 1: prephenate dehydrogenase (EC 1.3.1.12); chorismate mutase (EC 5.4.99.5). Genes: EJA03_13410 (A0A3R9DYY9)
  prephenate + NAD(+) = 3-(4-hydroxyphenyl)pyruvate + CO2 + NADH [RHEA:13869]
  chorismate = prephenate [RHEA:13897]
